Subunit: ZNF462
Organism: Homo sapiens

Predicted complexes listed under this subunit:
D2HGDH, ZNF462 [hu.MAP2]